Exopolysaccharide biosynthesis - Vibrio campbellii ATCC BAA-1116
KEGG pathway vca00543
Organism: Vibrio campbellii ATCC BAA-1116 (Prokaryotes > Bacteria > other Gammaproteobacteria > Vibrio)
The steps and any description are KEGG's general ones. This genome's genes are matched to them by orthology.
Class: Metabolism > Glycan biosynthesis and metabolism

Extracellular polysaccharides or exopolysaccharides (EPS) are diverse macromolecules synthesized by microorganisms and secreted into the surrounding environment. Major parts of biofilms for bacterial communities are formed by exopolysaccharides, such as colonic acid, alginate, Psl polysaccharide, poly-N-acetyl-glucosamine and vibrio polysaccharide. Other examples of EPSs include amylovoran and stewartan in plant-pathogenic bacteria, as well as industrially used xanthan.

## Genes
* M892_25265: capsular polysaccharide biosynthesis protein [K03606; EC 2.7.8.31]
* M892_09320: UDP-glucose 4-epimerase [K02851; EC 2.7.8.33, 2.7.8.35]
* cysE (M892_11985): serine acetyltransferase [K00640; EC 2.3.1.30]
